Valine, leucine and isoleucine degradation in Actinospica robiniae DSM 44927
Subsystem of EMBL GEMs Actinospica robiniae DSM 44927, a genome-scale metabolic model of Actinospica robiniae DSM 44927. It holds 5 reactions and 3 genes.
The model file names no subsystems; reactions are grouped by the subsystem or pathway that their identifiers have in BiGG, VMH, KEGG or MetaCyc, so a group may be only a fragment of its pathway.

1. 3-hydroxyacyl-CoA dehydratase (3-hydroxyisobutyryl-CoA) (mitochondria), EC 4.2.1.17
   H2O + 2-Methylprop-2-enoyl-CoA -> (S)-3-Hydroxyisobutyryl-CoA  (cytosol)

2. 2 Methylprop 2 enoyl CoA  2 Methylbut 2 enoyl CoA, EC 4.2.1.17
   H2O + Trans-2-Methylbut-2-enoyl-CoA <-> (S)-3-Hydroxy-2-methylbutyryl-CoA  (cytosol)
   Genes: WP_051450538.1 or WP_051451376.1

3. 3 hydroxyacyl CoA dehydrogenase  2 Methylacetoacetyl CoA, EC 1.1.1.35
   NAD+ + (S)-3-Hydroxy-2-methylbutyryl-CoA <-> H+ + NADH + 2-Methyl-3-acetoacetyl-CoA  (cytosol)

4. 2-Methylacetyl-CoA thiolase, EC 2.3.1.9
   CoA + 2-Methyl-3-acetoacetyl-CoA -> Acetyl-CoA + Propanoyl-CoA  (cytosol)
   Genes: WP_034268575.1

5. 2-oxoisovalerate dehydrogenase (acylating; 3-methyl-2-oxopentanoate), EC 1.2.1.25
   (S)-3-Methyl-2-oxopentanoate + CoA + NAD+ -> CO2 + NADH + 2-Methylbutanoyl-CoA  (cytosol)